A KEGG organism pathway
Organism: Amycolatopsis mediterranei S699 (Prokaryotes > Bacteria > Actinomycetota > Amycolatopsis)
Genes are placed on KEGG's reference pathway by orthology. The organism may not use every step.

## Reaction sequence 1
1) D-Glucose 1-phosphate => dTDP-glucose. dTTP + D-Glucose 1-phosphate <=> Diphosphate + dTDP-glucose (R02328, EC 2.7.7.24). Catalysed by glucose-1-phosphate thymidylyltransferase: rfbA (AMES_5328), rfbA (AMES_0573).
2) dTDP-glucose => dTDP-4-oxo-6-deoxy-D-glucose. dTDP-glucose <=> dTDP-4-oxo-6-deoxy-D-glucose + H2O (R06513, EC 4.2.1.46). Catalysed by dTDP-glucose 4,6-dehydratase: rfbB (AMES_4224), rfbB (AMES_1003).
3) dTDP-4-oxo-6-deoxy-D-glucose <=> dTDP-4-dehydro-beta-L-rhamnose (R06514, EC 5.1.3.13). Catalysed by dTDP-4-dehydrorhamnose 3,5-epimerase: rfbC (AMES_0559).
4) dTDP-4-dehydro-beta-L-rhamnose => dTDP-L-rhamnose. dTDP-L-rhamnose + NADP+ <=> dTDP-4-dehydro-beta-L-rhamnose + NADPH + H+ (R02777, EC 1.1.1.133). Catalysed by dTDP-4-dehydrorhamnose reductase: rfbD (AMES_1005).

## Further reactions
- D-Glucose 6-phosphate <=> 1D-myo-Inositol 3-phosphate (R07324, EC 5.5.1.4). Catalysed by myo-inositol-1-phosphate synthase: AMES_9146.
- 1D-myo-Inositol 3-phosphate => myo-Inositol. 1D-myo-Inositol 3-phosphate + H2O <=> myo-Inositol + Orthophosphate (R01187, EC 3.1.3.25). Catalysed by myo-inositol-1(or 4)-monophosphatase: suhB (AMES_0511), suhB (AMES_4007), suhB (AMES_8216), suhB (AMES_2575).
- myo-Inositol => 2,4,6/3,5-Pentahydroxycyclohexanone. myo-Inositol + NAD+ <=> 2,4,6/3,5-Pentahydroxycyclohexanone + NADH + H+ (R01183, EC 1.1.1.18). Catalysed by myo-inositol 2-dehydrogenase / D-chiro-inositol 1-dehydrogenase: iolG (AMES_1876).
- D-Glucose => D-Glucose 6-phosphate. ATP + D-Glucose <=> ADP + D-Glucose 6-phosphate (R00299, EC 2.7.1.2). Catalysed by glucokinase: glk (AMES_6933), glk (AMES_2424).

Name of this pathway: Streptomycin biosynthesis - Amycolatopsis mediterranei S699
KEGG pathway amm00521
Class: Metabolism > Biosynthesis of other secondary metabolites

## Modules complete in this genome
- dTDP-L-Rha biosynthesis, Glc-1P => dTDP-L-Rha (M00793)
